A KEGG organism pathway
Organism: Agromyces larvae (Prokaryotes > Bacteria > Actinomycetota > Agromyces)
Derived from the reference map by orthology, which does not show that the pathway is active here.

Reactions:
Acarbose => Acarbose 7IV-phosphate. ATP + Acarbose <=> ADP + Acarbose 7IV-phosphate (R11184, EC 2.7.1.187). Catalysed by acarbose 7IV-phosphotransferase: MTO99_15120.
D-Glucose 1-phosphate => dTDP-glucose. dTTP + D-Glucose 1-phosphate <=> Diphosphate + dTDP-glucose (R02328, EC 2.7.7.24). Catalysed by glucose-1-phosphate thymidylyltransferase: rfbA (MTO99_01430).
dTDP-glucose => dTDP-4-oxo-6-deoxy-D-glucose. dTDP-glucose <=> dTDP-4-oxo-6-deoxy-D-glucose + H2O (R06513, EC 4.2.1.46). Catalysed by dTDP-glucose 4,6-dehydratase: rfbB (MTO99_01420).

The pathway described above: Acarbose and validamycin biosynthesis - Agromyces larvae
KEGG pathway alav00525
Class: Metabolism > Biosynthesis of other secondary metabolites
